DTDP-L-rhamnose biosynthesis in Galbibacter marinus

Class: Carbohydrate biosynthesis. Proteins placed by automatic annotation (unreviewed entries).

Member: dTDP-4-dehydrorhamnose 3,5-epimerase (EC 5.1.3.13). Genes: I215_12508 (K2QI89)
  dTDP-4-dehydro-6-deoxy-alpha-D-glucose = dTDP-4-dehydro-beta-L-rhamnose [RHEA:16969]
Member: dTDP-4-dehydrorhamnose reductase (EC 1.1.1.133). Genes: I215_12503 (K2Q0N3)
  dTDP-beta-L-rhamnose + NADP(+) = dTDP-4-dehydro-beta-L-rhamnose + NADPH + H(+) [RHEA:21796]
